# Inositol phosphate metabolism - Sphingobacterium sp. DR205
KEGG pathway spdr00562
Organism: Sphingobacterium sp. DR205 (Prokaryotes > Bacteria > Bacteroidota > Sphingobacterium)
The steps and any description are KEGG's general ones. This genome's genes are matched to them by orthology.
Class: Metabolism > Carbohydrate metabolism

Reactions:
- 1-Phosphatidyl-D-myo-inositol => Inositol 1-phosphate. 1-Phosphatidyl-D-myo-inositol + H2O <=> Inositol 1-phosphate + 1,2-Diacyl-sn-glycerol (R03332, EC 3.1.4.3). Catalysed by phospholipase C: G6053_01875, G6053_04315, G6053_25520.
- Glycerone phosphate => D-Glyceraldehyde 3-phosphate. D-Glyceraldehyde 3-phosphate <=> Glycerone phosphate (R01015, EC 5.3.1.1). Catalysed by triosephosphate isomerase (TIM): G6053_05410.
- Phytic acid => D-myo-Inositol 1,2,4,5,6-pentakisphosphate. Phytic acid + H2O <=> D-myo-Inositol 1,2,4,5,6-pentakisphosphate + Orthophosphate (R03371, EC 3.1.3.8). Catalysed by 3-phytase: G6053_12695.
- D-Glucose 6-phosphate <=> 1D-myo-Inositol 3-phosphate (R07324, EC 5.5.1.4). Catalysed by myo-inositol-1-phosphate synthase: G6053_20035.
